MapMan bin: Multi-process regulation > circadian clock system > circadian clock regulator (TIC)
Species: Sorghum bicolor
Database: MapMan bin assignment (PLAZA 5.0)
Identifier: 27.1.7
Parent bin: Multi-process regulation > circadian clock system

Genes assigned to this bin (1):
- LOC8083901 (protein TIME FOR COFFEE)
